Organism: Eutrema salsugineum. PlantSEED functional roles with their genes and reactions; genes were assigned by protein similarity to curated Arabidopsis enzymes.

Alpha-galactosidase (EC 3.2.1.22)
  genes: Thhalv10013749m, Thhalv10013789m, Thhalv10005987m
  H2O + Melibiose <=> beta-D-Glucose + alpha-D-Galactose

PlantSEED subsystem: Melibiose degradation.
Class: Carbohydrates
MetaCyc pathways covered: melibiose degradation